# Nitrotoluene degradation - Methanococcus maripaludis OS7
KEGG pathway mmao00633
Organism: Methanococcus maripaludis OS7 (Prokaryotes > Archaea > Methanobacteriota > Methanococcus)
Derived from the reference map by orthology, which does not show that the pathway is active here.
Class: Metabolism > Xenobiotics biodegradation and metabolism

Reactions:
2,4-Diamino-6-nitrotoluene <=> 2,4-Diamino-6-hydroxylaminotoluene (R08034, EC 1.2.7.1). Catalysed by pyruvate ferredoxin oxidoreductase alpha subunit: porA (MMOS7_16110); pyruvate ferredoxin oxidoreductase beta subunit: porB (MMOS7_16100); pyruvate ferredoxin oxidoreductase delta subunit: MMOS7_14150, porC (MMOS7_16120); pyruvate ferredoxin oxidoreductase gamma subunit: porD (MMOS7_16130); anaerobic carbon-monoxide dehydrogenase iron sulfur subunit: porF (MMOS7_16080), porE (MMOS7_16090).
